One subsystem of Gut microbiome atlas model msp_1495, a genome-scale metabolic model of unclassified Phascolarctobacterium (metagenomic species pangenome msp_1495): 6 reactions.
The model file names no subsystems; reactions are grouped by the subsystem or pathway that their identifiers have in BiGG, VMH, KEGG or MetaCyc, so a group may be only a fragment of its pathway.

1. Hydrogen:(acceptor) oxidoreductase, EC 1.12.98.1
   Coenzyme F420 + H2 -> Reduced coenzyme F420  (cytosol)

2. rxn07849, EC 1.2.99.5
   H2O + Formylmethanofuran <-> Formate + Methanofuran  (cytosol)

3. Formate:NADP+ oxidoreductase, EC 1.2.1.43
   NADP + Formate -> NADPH + CO2  (cytosol)

4. ATP:D-fructose-6-phosphate 1-phosphotransferase, EC 2.7.1.11
   ATP + D-fructose-6-phosphate -> ADP + D-fructose-1,6-bisphosphate  (cytosol)

5. D-Fructose-1,6-bisphosphate 1-phosphohydrolase, EC 3.1.3.11
   H2O + D-fructose-1,6-bisphosphate -> Phosphate + H+ + D-fructose-6-phosphate  (cytosol)

6. D-Fructose-1,6-bisphosphate D-glyceraldehyde-3-phosphate-lyase, EC 4.1.2.13
   D-fructose-1,6-bisphosphate <-> Glycerone-phosphate + Glyceraldehyde3-phosphate  (cytosol)

Subsystem: Methane metabolism